L-histidine biosynthesis in Flavobacterium cupreum

Class: Amino-acid biosynthesis. Proteins placed by automatic annotation (unreviewed entries).

Sub-pathway: L-histidine from 5-phospho-alpha-D-ribose 1-diphosphate
Step 1 of 9: ATP phosphoribosyltransferase (EC 2.4.2.17). Genes: hisG (D0817_19405, A0A434A303)
  1-(5-phospho-beta-D-ribosyl)-ATP + diphosphate = 5-phospho-alpha-D-ribose 1-diphosphate + ATP [RHEA:18473]
Step 3 of 9: phosphoribosyl-AMP cyclohydrolase (EC 3.5.4.19); phosphoribosyl-ATP diphosphatase (EC 3.6.1.31). Genes: hisI (D0817_19360, A0A434A381)
  1-(5-phospho-beta-D-ribosyl)-5'-AMP + H2O = 1-(5-phospho-beta-D-ribosyl)-5-[(5-phospho-beta-D-ribosylamino)methylideneamino]imidazole-4-carboxamide [RHEA:20049]
  1-(5-phospho-beta-D-ribosyl)-ATP + H2O = 1-(5-phospho-beta-D-ribosyl)-5'-AMP + diphosphate + H(+) [RHEA:22828]
Step 4 of 9: 1-(5-phosphoribosyl)-5-[(5-phosphoribosylamino)methylideneamino]imidazole-4-carboxamide isomerase (EC 5.3.1.16). Genes: hisA (D0817_19375, A0A434A377)
  1-(5-phospho-beta-D-ribosyl)-5-[(5-phospho-beta-D-ribosylamino)methylideneamino]imidazole-4-carboxamide = 5-[(5-phospho-1-deoxy-D-ribulos-1-ylimino)methylamino]-1-(5-phospho-beta-D-ribosyl)imidazole-4-carboxamide [RHEA:15469]
Step 5 of 9: imidazole glycerol-phosphate synthase (EC 4.3.2.10). Genes: hisF (D0817_19365, A0A434A362)
  5-[(5-phospho-1-deoxy-D-ribulos-1-ylimino)methylamino]-1-(5-phospho-beta-D-ribosyl)imidazole-4-carboxamide + L-glutamine = D-erythro-1-(imidazol-4-yl)glycerol 3-phosphate + 5-amino-1-(5-phospho-beta-D-ribosyl)imidazole-4-carboxamide + L-glutamate + H(+) [RHEA:24793]
Step 5 of 9: imidazole glycerol-phosphate synthase (EC 4.3.2.10); glutaminase (EC 3.5.1.2). Genes: hisH (D0817_19380, A0A434A2Z5)
  5-[(5-phospho-1-deoxy-D-ribulos-1-ylimino)methylamino]-1-(5-phospho-beta-D-ribosyl)imidazole-4-carboxamide + L-glutamine = D-erythro-1-(imidazol-4-yl)glycerol 3-phosphate + 5-amino-1-(5-phospho-beta-D-ribosyl)imidazole-4-carboxamide + L-glutamate + H(+) [RHEA:24793]
  L-glutamine + H2O = L-glutamate + NH4(+) [RHEA:15889]
Step 6 of 9: imidazoleglycerol-phosphate dehydratase (EC 4.2.1.19); histidinol-phosphatase (EC 3.1.3.15). Genes: hisB (D0817_19390, A0A434A2Z3)
  D-erythro-1-(imidazol-4-yl)glycerol 3-phosphate = 3-(imidazol-4-yl)-2-oxopropyl phosphate + H2O [RHEA:11040]
  L-histidinol phosphate + H2O = L-histidinol + phosphate [RHEA:14465]
Step 7 of 9: histidinol-phosphate transaminase (EC 2.6.1.9). Genes: hisC (D0817_19395, A0A434A309)
  L-histidinol phosphate + 2-oxoglutarate = 3-(imidazol-4-yl)-2-oxopropyl phosphate + L-glutamate [RHEA:23744]
Step 9 of 9: histidinol dehydrogenase (EC 1.1.1.23). Genes: hisD (D0817_19400, A0A434A371)
  L-histidinol + 2 NAD(+) + H2O = L-histidine + 2 NADH + 3 H(+) [RHEA:20641]
